Glycine biosynthesis in Caballeronia cordobensis

Class: Amino-acid biosynthesis. Proteins placed by automatic annotation (unreviewed entries).

Sub-pathway: glycine from L-serine
Step 1 of 1: glycine hydroxymethyltransferase (EC 2.1.2.1). Genes: glyA (AWB70_02915, A0A158H4C3), glyA (AWB70_04560, A0A158IC41), glyA (AWB70_06268, A0A158JBL3)
  (6R)-5,10-methylene-5,6,7,8-tetrahydrofolate + glycine + H2O = (6S)-5,6,7,8-tetrahydrofolate + L-serine [RHEA:15481]
